One subsystem of AGORA2 Extibacter muris DSM 28560, a genome-scale metabolic model of Extibacter muris DSM 28560, version 2.01: 12 reactions and 11 genes.

1. Meso-diaminopimelate D-dehydrogenase, EC 1.4.1.16
   meso-2,6-Diaminoheptanedioate + Water + Nicotinamide adenine dinucleotide phosphate ⇌ proton + L-2-Amino-6-oxopimelate + Nicotinamide adenine dinucleotide phosphate - reduced + Ammonium  (cytosol)
   Genes: Extibacter_muris_DSM_28560__.RAST.CDS.1355

2. dihydrofolate synthase, EC 6.3.2.12
   ATP + Dihydropteroate + L-glutamate → ADP + 7,8-Dihydrofolate + proton + hydrogenphosphate  (cytosol)
   Genes: Extibacter_muris_DSM_28560__.RAST.CDS.2281 and Extibacter_muris_DSM_28560__.RAST.CDS.2281

3. dihydrofolate reductase, EC 1.5.1.3
   7,8-Dihydrofolate + Nicotinamide adenine dinucleotide phosphate ⇌ Folate + Nicotinamide adenine dinucleotide phosphate - reduced  (cytosol)
   Genes: Extibacter_muris_DSM_28560__.RAST.CDS.2208 or Extibacter_muris_DSM_28560__.RAST.CDS.1229

4. Dihydrofolate Reductase, EC 1.5.1.3
   7,8-Dihydrofolate + proton + Nicotinamide adenine dinucleotide phosphate - reduced ⇌ Nicotinamide adenine dinucleotide phosphate + 5,6,7,8-Tetrahydrofolate  (cytosol)
   Genes: Extibacter_muris_DSM_28560__.RAST.CDS.1229 or Extibacter_muris_DSM_28560__.RAST.CDS.2208

5. TetrahydrofolateL-glutamate gamma-ligase (ADP-forming), EC 6.3.2.17
   ATP + L-glutamate + 5,6,7,8-Tetrahydrofolate → ADP + proton + hydrogenphosphate + Tetrahydrofolyl-[Glu](2)  (cytosol)
   Genes: Extibacter_muris_DSM_28560__.RAST.CDS.2281 and Extibacter_muris_DSM_28560__.RAST.CDS.2281

6. Formate-Tetrahydrofolate Ligase, EC 6.3.2.17
   ATP + Formate + 5,6,7,8-Tetrahydrofolate → 10-Formyltetrahydrofolate + ADP + hydrogenphosphate  (cytosol)
   Genes: Extibacter_muris_DSM_28560__.RAST.CDS.1688 or Extibacter_muris_DSM_28560__.RAST.CDS.2579

7. Folylpolyglutamate Synthetase (10Fthf), EC 6.3.2.17
   10-Formyltetrahydrofolate + ATP + 4 L-glutamate → 10-formyltetrahydrofolate-[Glu](5) + ADP + 3 Water + proton + hydrogenphosphate  (cytosol)
   Genes: Extibacter_muris_DSM_28560__.RAST.CDS.2281 and Extibacter_muris_DSM_28560__.RAST.CDS.2281

8. Methenyltetrahydrofolate Cyclohydrolase, EC 3.5.4.9
   Water + 5,10-Methenyltetrahydrofolate ⇌ 10-Formyltetrahydrofolate + proton  (cytosol)
   Genes: (Extibacter_muris_DSM_28560__.RAST.CDS.2579 or Extibacter_muris_DSM_28560__.RAST.CDS.1688) or ((Extibacter_muris_DSM_28560__.RAST.CDS.2580 or Extibacter_muris_DSM_28560__.RAST.CDS.1690) and (Extibacter_muris_DSM_28560__.RAST.CDS.1690 or Extibacter_muris_DSM_28560__.RAST.CDS.2580))

9. Formiminotetrahydrofolate Cyclodeaminase (Ec 4.3.1.4), EC 3.2.1.18
   5-Formiminotetrahydrofolate + 2 proton ⇌ 5,10-Methenyltetrahydrofolate + Ammonium  (cytosol)
   Genes: Extibacter_muris_DSM_28560__.RAST.CDS.1689

10. Methylenetetrahydrofolate Dehydrogenase (NADP), EC 1.5.1.5
   5,10-Methylenetetrahydrofolate + Nicotinamide adenine dinucleotide phosphate ⇌ 5,10-Methenyltetrahydrofolate + Nicotinamide adenine dinucleotide phosphate - reduced  (cytosol)
   Genes: (Extibacter_muris_DSM_28560__.RAST.CDS.2580 or Extibacter_muris_DSM_28560__.RAST.CDS.1690) and (Extibacter_muris_DSM_28560__.RAST.CDS.1690 or Extibacter_muris_DSM_28560__.RAST.CDS.2580)

11. 5-Formethyltetrahydrofolate Cyclo-Ligase, EC 6.3.3.2
   5-formyltetrahydrofolate(2-) + ATP → ADP + 5,10-Methenyltetrahydrofolate + hydrogenphosphate  (cytosol)
   Genes: Extibacter_muris_DSM_28560__.RAST.CDS.2604

12. methylenetetrahydrofolate reductase NADPH2, EC 1.5.1.20
   5-Methyltetrahydrofolate + Nicotinamide adenine dinucleotide phosphate ⇌ 2 proton + 5,10-Methylenetetrahydrofolate + Nicotinamide adenine dinucleotide phosphate - reduced  (cytosol)
   Genes: Extibacter_muris_DSM_28560__.RAST.CDS.1957

Genes: Extibacter_muris_DSM_28560__.RAST.CDS.1355, Extibacter_muris_DSM_28560__.RAST.CDS.2208, Extibacter_muris_DSM_28560__.RAST.CDS.1229, Extibacter_muris_DSM_28560__.RAST.CDS.2281, Extibacter_muris_DSM_28560__.RAST.CDS.1689, Extibacter_muris_DSM_28560__.RAST.CDS.2604, Extibacter_muris_DSM_28560__.RAST.CDS.1688, Extibacter_muris_DSM_28560__.RAST.CDS.2579, Extibacter_muris_DSM_28560__.RAST.CDS.1957, Extibacter_muris_DSM_28560__.RAST.CDS.2580, Extibacter_muris_DSM_28560__.RAST.CDS.1690

Subsystem: Folate metabolism